L-arginine biosynthesis in Cobetia crustatorum

Class: Amino-acid biosynthesis. Proteins placed by automatic annotation (unreviewed entries).

Sub-pathway: N(2)-acetyl-L-ornithine from L-glutamate
Step 1 of 4: amino-acid N-acetyltransferase (EC 2.3.1.1). Genes: argA (FQP86_03680, A0A558HUG6)
  L-glutamate + acetyl-CoA = N-acetyl-L-glutamate + CoA + H(+) [RHEA:24292]
Step 1 of 4: amino-acid N-acetyltransferase (EC 2.3.1.1); glutamate N-acetyltransferase (EC 2.3.1.35). Genes: argJ (FQP86_02150, A0A558HXM5)
  L-glutamate + acetyl-CoA = N-acetyl-L-glutamate + CoA + H(+) [RHEA:24292]
  N(2)-acetyl-L-ornithine + L-glutamate = N-acetyl-L-glutamate + L-ornithine [RHEA:15349]
Step 2 of 4: acetylglutamate kinase (EC 2.7.2.8). Genes: argB (FQP86_14035, A0A558HGQ7)
  N-acetyl-L-glutamate + ATP = N-acetyl-L-glutamyl 5-phosphate + ADP [RHEA:14629]
Step 3 of 4: N-acetyl-gamma-glutamyl-phosphate reductase (EC 1.2.1.38). Genes: argC (FQP86_05225, A0A558HS22)
  N-acetyl-L-glutamate 5-semialdehyde + phosphate + NADP(+) = N-acetyl-L-glutamyl 5-phosphate + NADPH + H(+) [RHEA:21588]
Step 4 of 4: acetylornithine transaminase (EC 2.6.1.11). Genes: argD (FQP86_15525, A0A558HF65)
  N(2)-acetyl-L-ornithine + 2-oxoglutarate = N-acetyl-L-glutamate 5-semialdehyde + L-glutamate [RHEA:18049]

Sub-pathway: carbamoyl phosphate from bicarbonate
Step 1 of 1: carbamoyl-phosphate synthase (glutamine-hydrolyzing) (EC 6.3.5.5). Genes: carA (FQP86_06035, A0A558HSL1)
  hydrogencarbonate + L-glutamine + 2 ATP + H2O = carbamoyl phosphate + L-glutamate + 2 ADP + phosphate + 2 H(+) [RHEA:18633]
  L-glutamine + H2O = L-glutamate + NH4(+) [RHEA:15889]
Step 1 of 1: carbamoyl-phosphate synthase (glutamine-hydrolyzing) (EC 6.3.5.5); carbamoyl-phosphate synthase (ammonia) (EC 6.3.4.16). Genes: carB (FQP86_06040, A0A558HSG7)
  hydrogencarbonate + L-glutamine + 2 ATP + H2O = carbamoyl phosphate + L-glutamate + 2 ADP + phosphate + 2 H(+) [RHEA:18633]
  hydrogencarbonate + NH4(+) + 2 ATP = carbamoyl phosphate + 2 ADP + phosphate + 2 H(+) [RHEA:18029]

Sub-pathway: L-arginine from L-ornithine and carbamoyl phosphate
Step 2 of 3: argininosuccinate synthase (EC 6.3.4.5). Genes: argG (FQP86_07745, A0A558HN27)
  L-citrulline + L-aspartate + ATP = 2-(N(omega)-L-arginino)succinate + AMP + diphosphate + H(+) [RHEA:10932]
Step 3 of 3: argininosuccinate lyase (EC 4.3.2.1). Genes: argH (FQP86_05920, A0A558HSE9)
  2-(N(omega)-L-arginino)succinate = fumarate + L-arginine [RHEA:24020]
